# Aminoacyl-tRNA biosynthesis - Phyllopteryx taeniolatus (common seadragon)
KEGG pathway ptao00970
Organism: Phyllopteryx taeniolatus (common seadragon) (Eukaryotes > Animals > Fishes > other Teleostei)
The steps and any description are KEGG's general ones. This genome's genes are matched to them by orthology.
Class: Genetic Information Processing > Translation

[Reactions]
- L-Tyrosine => L-Tyrosyl-tRNA(Tyr). ATP + L-Tyrosine + tRNA(Tyr) <=> AMP + Diphosphate + L-Tyrosyl-tRNA(Tyr) (R02918, EC 6.1.1.1). Catalysed by tyrosyl-tRNA synthetase: yars1 (133471453), yars2 (133478044).
- L-Alanine => L-Alanyl-tRNA. ATP + L-Alanine + tRNA(Ala) <=> AMP + Diphosphate + L-Alanyl-tRNA (R03038, EC 6.1.1.7). Catalysed by alanyl-tRNA synthetase: aars2 (133476946), aars1 (133478640).
- L-Arginine => L-Arginyl-tRNA(Arg). ATP + L-Arginine + tRNA(Arg) <=> AMP + Diphosphate + L-Arginyl-tRNA(Arg) (R03646, EC 6.1.1.19). Catalysed by arginyl-tRNA synthetase: rars1 (133467030), rars2 (133468277).
- L-Asparagine => L-Asparaginyl-tRNA(Asn). ATP + L-Asparagine + tRNA(Asn) <=> AMP + Diphosphate + L-Asparaginyl-tRNA(Asn) (R03648, EC 6.1.1.22). Catalysed by asparaginyl-tRNA synthetase: nars2 (133482803), nars1 (133490389).
- L-Asparaginyl-tRNA(Asn) => L-Aspartyl-tRNA(Asn). L-Asparaginyl-tRNA(Asn) + L-Glutamate + Orthophosphate + ADP <=> L-Aspartyl-tRNA(Asn) + L-Glutamine + ATP + H2O (R04212, EC 6.3.5.6). Catalysed by aspartyl-tRNA(Asn)/glutamyl-tRNA(Gln) amidotransferase subunit A: qrsl1 (133487835); aspartyl-tRNA(Asn)/glutamyl-tRNA(Gln) amidotransferase subunit B: gatb (133476698), 133477030; aspartyl-tRNA(Asn)/glutamyl-tRNA(Gln) amidotransferase subunit C: gatc (133475427).
- L-Cysteine => L-Cysteinyl-tRNA(Cys). ATP + L-Cysteine + tRNA(Cys) <=> AMP + Diphosphate + L-Cysteinyl-tRNA(Cys) (R03650, EC 6.1.1.16). Catalysed by cysteinyl-tRNA synthetase: cars1 (133474462), cars2 (133483506).
- L-Glutamine => Glutaminyl-tRNA. ATP + L-Glutamine + tRNA(Gln) <=> AMP + Diphosphate + Glutaminyl-tRNA (R03652, EC 6.1.1.18). Catalysed by glutaminyl-tRNA synthetase: qars1 (133480658).
- Glutaminyl-tRNA => L-Glutamyl-tRNA(Gln). Glutaminyl-tRNA + L-Glutamate + Orthophosphate + ADP <=> L-Glutamyl-tRNA(Gln) + L-Glutamine + ATP + H2O (R03905, EC 6.3.5.7). Catalysed by aspartyl-tRNA(Asn)/glutamyl-tRNA(Gln) amidotransferase subunit A: qrsl1; aspartyl-tRNA(Asn)/glutamyl-tRNA(Gln) amidotransferase subunit B: gatb, 133477030; aspartyl-tRNA(Asn)/glutamyl-tRNA(Gln) amidotransferase subunit C: gatc.
- Glycine => Glycyl-tRNA(Gly). ATP + Glycine + tRNA(Gly) <=> AMP + Diphosphate + Glycyl-tRNA(Gly) (R03654, EC 6.1.1.14). Catalysed by glycyl-tRNA synthetase: 133469913, 133469914.
- L-Histidine => L-Histidyl-tRNA(His). ATP + L-Histidine + tRNA(His) <=> AMP + Diphosphate + L-Histidyl-tRNA(His) (R03655, EC 6.1.1.21). Catalysed by histidyl-tRNA synthetase: hars (133484780).
- L-Isoleucine => L-Isoleucyl-tRNA(Ile). ATP + L-Isoleucine + tRNA(Ile) <=> AMP + Diphosphate + L-Isoleucyl-tRNA(Ile) (R03656, EC 6.1.1.5). Catalysed by isoleucyl-tRNA synthetase: iars1 (133483094), iars2 (133487367).
- L-Leucine => L-Leucyl-tRNA. ATP + L-Leucine + tRNA(Leu) <=> AMP + Diphosphate + L-Leucyl-tRNA (R03657, EC 6.1.1.4). Catalysed by leucyl-tRNA synthetase: lars1b (133467324), lars2 (133479041).
- L-Lysine => L-Lysyl-tRNA. ATP + L-Lysine + tRNA(Lys) <=> AMP + Diphosphate + L-Lysyl-tRNA (R03658, EC 6.1.1.6). Catalysed by lysyl-tRNA synthetase, class II: kars1 (133468407).
- L-Methionine => L-Methionyl-tRNA. ATP + L-Methionine + tRNA(Met) <=> AMP + Diphosphate + L-Methionyl-tRNA (R03659, EC 6.1.1.10). Catalysed by methionyl-tRNA synthetase: mars1 (133484119), mars2 (133484819).
- L-Methionyl-tRNA + 10-Formyltetrahydrofolate <=> Tetrahydrofolate + N-Formylmethionyl-tRNA (R03940, EC 2.1.2.9). Catalysed by methionyl-tRNA formyltransferase: mtfmt (133468940).
- L-Phenylalanine => L-Phenylalanyl-tRNA(Phe). ATP + L-Phenylalanine + tRNA(Phe) <=> AMP + Diphosphate + L-Phenylalanyl-tRNA(Phe) (R03660, EC 6.1.1.20). Catalysed by phenylalanyl-tRNA synthetase alpha chain: farsa (133465511), fars2 (133470275); phenylalanyl-tRNA synthetase beta chain: farsb (133482744).
- L-Proline => L-Prolyl-tRNA(Pro). ATP + L-Proline + tRNA(Pro) <=> AMP + Diphosphate + L-Prolyl-tRNA(Pro) (R03661, EC 6.1.1.15). Catalysed by prolyl-tRNA synthetase: pars2 (133481208); bifunctional glutamyl/prolyl-tRNA synthetase: eprs1 (133473851).
- L-Serine => L-Seryl-tRNA(Ser). ATP + L-Serine + tRNA(Ser) <=> AMP + Diphosphate + L-Seryl-tRNA(Ser) (R03662, EC 6.1.1.11). Catalysed by seryl-tRNA synthetase: sars1 (133481882), sars2 (133481935).
- L-Threonine => L-Threonyl-tRNA(Thr). ATP + L-Threonine + tRNA(Thr) <=> AMP + Diphosphate + L-Threonyl-tRNA(Thr) (R03663, EC 6.1.1.3). Catalysed by threonyl-tRNA synthetase: tars3 (133474508), tars1 (133475070), tars2 (133479145).
- L-Tryptophan => L-Tryptophanyl-tRNA(Trp). ATP + L-Tryptophan + tRNA(Trp) <=> AMP + Diphosphate + L-Tryptophanyl-tRNA(Trp) (R03664, EC 6.1.1.2). Catalysed by tryptophanyl-tRNA synthetase: wars2 (133486543), wars1 (133488176).
- L-Valine => L-Valyl-tRNA(Val). ATP + L-Valine + tRNA(Val) <=> AMP + Diphosphate + L-Valyl-tRNA(Val) (R03665, EC 6.1.1.9). Catalysed by valyl-tRNA synthetase: vars2 (133471168), vars1 (133479329).
- L-Aspartate => L-Aspartyl-tRNA(Asp). tRNA(Asp) + L-Aspartate + ATP <=> L-Aspartyl-tRNA(Asp) + Diphosphate + AMP (R05577, EC 6.1.1.12). Catalysed by aspartyl-tRNA synthetase: dars2 (133488766); aspartyl-tRNA synthetase: dars1 (133486575).
- L-Glutamate => L-Glutamyl-tRNA(Glu). tRNA(Glu) + L-Glutamate + ATP <=> L-Glutamyl-tRNA(Glu) + Diphosphate + AMP (R05578, EC 6.1.1.17). Catalysed by glutamyl-tRNA synthetase: ears2 (133477260); bifunctional glutamyl/prolyl-tRNA synthetase: eprs1.
- L-Serine => L-Seryl-tRNA(Sec). ATP + L-Serine + tRNA(Sec) <=> AMP + Diphosphate + L-Seryl-tRNA(Sec) (R08218, EC 6.1.1.11). Catalysed by seryl-tRNA synthetase: sars1, sars2.
- L-Seryl-tRNA(Sec) => O-Phosphoseryl-tRNA(Sec). L-Seryl-tRNA(Sec) + ATP <=> O-Phosphoseryl-tRNA(Sec) + ADP (R08223, EC 2.7.1.164). Catalysed by O-phosphoseryl-tRNA(Sec) kinase: pstk (133469104).
- O-Phosphoseryl-tRNA(Sec) => L-Selenocysteinyl-tRNA(Sec). O-Phosphoseryl-tRNA(Sec) + Selenophosphoric acid + H2O <=> L-Selenocysteinyl-tRNA(Sec) + 2 Orthophosphate (R08224, EC 2.9.1.2). Catalysed by O-phospho-L-seryl-tRNASec:L-selenocysteinyl-tRNA synthase: sepsecs (133472663).

[Other genes on the map]
- trnN(GTT) (74193747): tRNA Asn [K14220]
- trnD(GTC) (74193752): tRNA Asp [K14221]
- trnC(GCA) (74193748): tRNA Cys [K14222]
- trnQ(TTG) (74193742): tRNA Gln [K14223]
- trnE(TTC) (74193768): tRNA Glu [K14224]
- trnH(GTG) (74193763): tRNA His [K14226]
- trnI(GAT) (74193741): tRNA Ile [K14227]
- trnP(TGG) (74193771): tRNA Pro [K14232]
- trnW(TCA) (74193745): tRNA Trp [K14235]
- trnY(GTA) (74193749): tRNA Tyr [K14236]
